Organism: Spirodela polyrhiza
Source: MapMan bin assignment (MapMan store resource 545)

Genes assigned to this bin (1):
- spipo8g0043200

MapMan bin: Cellular respiration > oxidative phosphorylation > NADH dehydrogenase complex > non-core modules > beta subcomplex > component NDUFB4/B15
Identifier: 2.4.1.4.2.4
Parent bin: Cellular respiration > oxidative phosphorylation > NADH dehydrogenase complex > non-core modules > beta subcomplex
